Organism: Punica granatum
Source: MapMan bin assignment (PLAZA 5.0)

Genes assigned to this bin (1):
- PGR004G2250

MapMan bin: Amino acid metabolism > biosynthesis > shikimate family > shikimate pathway > 5-enolpyruvyl-shikimate 3-phosphate (EPSP) synthase
Identifier: 4.1.5.1.5
Parent bin: Amino acid metabolism > biosynthesis > shikimate family > shikimate pathway
